One subsystem of Path2Models BMID000000142116, a genome-scale metabolic model of Thermoanaerobacterium saccharolyticum (strain DSM 8691 / JW/SL-YS485): 16 reactions and 9 genes.
The model assigns no subsystems; reactions are grouped by the KEGG pathway of their KEGG reaction, so a group may be only a fragment of its pathway. Arrows are two-way because the pipeline did not curate directions.

- H(+) + hydrogen peroxide + Iminoaspartate <-> dioxygen + L-aspartate(1-) in the intracellular. L-aspartate:oxygen oxidoreductase (EC 1.4.3.16), encoded by Tsac_1150.
- H(+) + H(+) + Iminoaspartate + NADPH <-> L-aspartate(1-) + NADP(+) in the intracellular. L-aspartate:NADP+ oxidoreductase (deaminating) (EC 1.4.1.21), encoded by Tsac_1150.
- H(+) + H(+) + NADH(2-) + Iminoaspartate <-> L-aspartate(1-) + NAD(+) in the intracellular. L-aspartate:NAD+ oxidoreductase (deaminating) (EC 1.4.1.21), encoded by Tsac_1150.
- H2O + ATP + deamido-NAD(2-) + L-glutamine zwitterion <-> H(+) + diphosphate(3-) + AMP + NAD(+) + L-glutamate in the intracellular. Deamido-NAD+:L-glutamine amido-ligase (AMP-forming) (EC 6.3.1.5, 6.3.5.1), encoded by Tsac_1429.
- H(+) + ATP + beta-nicotinamide D-ribonucleotide <-> diphosphate(3-) + NAD(+) in the intracellular. ATP:nicotinamide-nucleotide adenylyltransferase (EC 2.7.7.1, 2.7.7.18), encoded by Tsac_2103.
- H(+) + NADP(+) + ADP <-> ATP + NAD(+) in the intracellular. ATP:NAD+ 2'-phosphotransferase (EC 2.7.1.23), encoded by Tsac_1921.
- H(+) + diphosphate(3-) + AMP + NAD(+) <-> NH4(+) + ATP + deamido-NAD(2-) in the intracellular. deamido-NAD+:ammonia ligase (AMP-forming) (EC 6.3.1.5, 6.3.5.1), encoded by Tsac_1429.
- H(+) + nicotinate beta-D-ribonucleotide + ATP <-> diphosphate(3-) + deamido-NAD(2-) in the intracellular. ATP:nicotinamide-nucleotide adenylyltransferase (EC 2.7.7.1, 2.7.7.18), encoded by Tsac_2103.
- 2 H(+) + 5-phosphoribosyl diphosphate + quinolinate(2-) <-> diphosphate(3-) + CO(2) + nicotinate beta-D-ribonucleotide in the intracellular. Nicotinate-nucleotide:pyrophosphate phosphoribosyltransferase (carboxylating) (EC 2.4.2.19), encoded by Tsac_1151.
- nicotinate beta-D-ribonucleotide + H2O <-> beta-D-ribosylnicotinate + phosphate in the intracellular. Nicotinate D-ribonucleotide phosphohydrolase (EC 3.1.3.5), encoded by Tsac_1882.
- H(+) + nicotinate + alpha-D-ribose 1-phosphate(2-) <-> beta-D-ribosylnicotinate + phosphate in the intracellular. Nicotinate D-ribonucleoside:orthophosphate ribosyltransferase (EC 2.4.2.1), encoded by Tsac_2472.
- H(+) + nicotinate + 5-phosphoribosyl diphosphate <-> diphosphate(3-) + nicotinate beta-D-ribonucleotide in the intracellular. Nicotinate D-ribonucleotide:diphosphate phosphoribosyltransferase (EC 2.4.2.11), encoded by Tsac_2141.
- NADPH + NAD(+) <-> NADH(2-) + NADP(+) in the intracellular. NADPH:NAD+ oxidoreductase (EC 1.6.1.1, 1.6.1.2), encoded by Tsac_1921.
- Iminoaspartate + glycerone phosphate <-> 2 H2O + quinolinate(2-) + phosphate in the intracellular. glycerone phosphate:iminosuccinate alkyltransferase (cyclizing) (EC 2.5.1.72), encoded by Tsac_1149.
- H2O + beta-nicotinamide D-ribonucleotide <-> beta-nicotinamide D-riboside + phosphate in the intracellular. Nicotinamide ribonucleotide phosphohydrolase (EC 3.1.3.5), encoded by Tsac_1882.
- H(+) + nicotinamide + alpha-D-ribose 1-phosphate(2-) <-> beta-nicotinamide D-riboside + phosphate in the intracellular. N-Ribosylnicotinamide:orthophosphate ribosyltransferase (EC 2.4.2.1), encoded by Tsac_2472.

Genes: Tsac_1150, Tsac_1149, Tsac_1151, Tsac_1882, Tsac_2472, Tsac_2103, Tsac_1429, Tsac_2141, Tsac_1921

Subsystem: Nicotinate and nicotinamide metabolism